Organism: Ensifer adhaerens Casida A, genome GCF_000697965.2 (Alphaproteobacteria); 1 of 2 orthologous groups of one pathway present.

- AsnB, Asparagine synthetase B (glutamine-hydrolyzing) (COG0367; EC 6.3.5.4): FA04_RS21865 (WP_034799209.1, 645 aa)
Not found in this genome: AsnA (COG2502)

Pathway or system: Asparagine biosynthesis.
